5-phospho-alpha-D-ribose 1-diphosphate biosynthesis in Desulfococcus multivorans DSM 2059

Class: Metabolic intermediate biosynthesis. Proteins placed by automatic annotation (unreviewed entries).

Sub-pathway: 5-phospho-alpha-D-ribose 1-diphosphate from D-ribose 5-phosphate (route I)
Step 1 of 1: ribose-phosphate diphosphokinase (EC 2.7.6.1). Genes: prs (dsmv_3385, S7UPD3)
  D-ribose 5-phosphate + ATP = 5-phospho-alpha-D-ribose 1-diphosphate + AMP + H(+) [RHEA:15609]
